Pathway: Peroxisome - Euwallacea similis
KEGG pathway esim04146
Organism: Euwallacea similis (Eukaryotes > Animals > Insects > Coleoptera)
Genes are placed on KEGG's reference pathway by orthology. The organism may not use every step.
Class: Cellular Processes > Transport and catabolism

## Interactions and regulation (reference wiring, genes placed by orthology)
Pex1 is linked to Pex6 (relation type not given).
Pex7 is linked to Pex5 (relation type not given).
Pex5 is linked to Pex14 (relation type not given).
Pex13 is linked to Pex14 (relation type not given).

## Genes
Pex16 (136408331): (RefSeq) peroxisomal membrane protein PEX16 [K13335]
Pex3 (136414399): (RefSeq) peroxisomal biogenesis factor 3 [K13336]
Pex19 (136416480): (RefSeq) peroxisomal biogenesis factor 19 [K13337]
Pmp70 (136409905): (RefSeq) ATP-binding cassette sub-family D member 3 [K05677; EC 7.6.2.4]
Pex1 (136419528): (RefSeq) peroxisomal ATPase PEX1 isoform X1 [K13338; EC 3.6.4.-]
Pex6 (136415543): (RefSeq) peroxisomal ATPase PEX6 isoform X1 [K13339; EC 3.6.4.-]
Pex7 (136408168): (RefSeq) peroxisomal targeting signal 2 receptor [K13341]
Pex5 (136418629): (RefSeq) peroxisomal targeting signal 1 receptor [K13342]
Pex14 (136418699): (RefSeq) peroxisomal membrane protein PEX14 isoform X1 [K13343]
Pex13 (136414603): (RefSeq) peroxisomal membrane protein PEX13 [K13344]
Pex12 (136412634): (RefSeq) peroxisome assembly protein 12 [K13345]
136408719: peroxisome biogenesis factor 10-like [K13346; EC 2.3.2.27]
Pex2 (136415958): (RefSeq) peroxisome biogenesis factor 2 [K06664; EC 2.3.2.27, 2.3.2.36]
136408214: peroxisomal membrane protein 2 [K13347]
136408866: mpv17-like protein 2 [K13348]
136409987: mpv17-like protein [K13348]
136415421: mpv17-like protein 2 [K13348]
Mpv17 (136419545): (RefSeq) protein Mpv17 [K13348]
136416683: mpv17-like protein [K13349]
Pex11c (136410302): (RefSeq) peroxisomal membrane protein 11C isoform X1 [K13353]
Hacl (136416833): (RefSeq) 2-hydroxyacyl-CoA lyase 1 [K12261; EC 4.1.2.63]
Amacr (136414941): (RefSeq) alpha-methylacyl-CoA racemase [K01796; EC 5.1.99.4]
136416227: phytanoyl-CoA dioxygenase, peroxisomal-like [K00477; EC 1.14.11.18]
136408269: peroxisomal acyl-coenzyme A oxidase 3-like [K00232; EC 1.3.3.6]
136408987: peroxisomal acyl-coenzyme A oxidase 3-like [K00232; EC 1.3.3.6]
136408995: peroxisomal acyl-coenzyme A oxidase 3 isoform X1 [K00232; EC 1.3.3.6]
136409018: peroxisomal acyl-coenzyme A oxidase 3-like [K00232; EC 1.3.3.6]
136409278: peroxisomal acyl-coenzyme A oxidase 3-like [K00232; EC 1.3.3.6]
136419585: peroxisomal multifunctional enzyme type 2-like isoform X1 [K12405; EC 1.1.1.-, 4.2.1.107, 4.2.1.119]
ScpX (136412970): (RefSeq) sterol carrier protein 2 [K08764; EC 2.3.1.176]
136415500: delta(3,5)-Delta(2,4)-dienoyl-CoA isomerase, mitochondrial [K12663; EC 5.3.3.21]
ABCD (136412579): (RefSeq) ATP-binding cassette sub-family D member 1 [K05676; EC 7.6.2.4]
136417832: long-chain-fatty-acid--CoA ligase 5 isoform X1 [K01897; EC 6.2.1.3]
Acsl (136418272): (RefSeq) long-chain-fatty-acid--CoA ligase 4 isoform X1 [K01897; EC 6.2.1.3]
Dci (136411804): (RefSeq) enoyl-CoA delta isomerase 3, peroxisomal [K13239; EC 5.3.3.8]
136412523: malonyl-CoA decarboxylase, mitochondrial-like [K01578; EC 4.1.1.9]
Dhap-at (136420189): (RefSeq) dihydroxyacetone phosphate acyltransferase [K00649; EC 2.3.1.42]
ADPS (136417794): (RefSeq) alkyldihydroxyacetonephosphate synthase [K00803; EC 2.5.1.26]
136408867: fatty acyl-CoA reductase wat-like [K13356; EC 1.2.1.84]
136411568: putative fatty acyl-CoA reductase CG8306 [K13356; EC 1.2.1.84]
136412588: fatty acyl-CoA reductase wat-like isoform X1 [K13356; EC 1.2.1.84]
136412590: fatty acyl-CoA reductase wat-like [K13356; EC 1.2.1.84]
136412591: fatty acyl-CoA reductase 1-like [K13356; EC 1.2.1.84]
136415024: putative fatty acyl-CoA reductase CG5065 [K13356; EC 1.2.1.84]
136415089: putative fatty acyl-CoA reductase CG5065 [K13356; EC 1.2.1.84]
136415196: putative fatty acyl-CoA reductase CG5065 [K13356; EC 1.2.1.84]
136415296: fatty acyl-CoA reductase 1 [K13356; EC 1.2.1.84]
136416448: fatty acyl-CoA reductase wat-like [K13356; EC 1.2.1.84]
136416530: putative fatty acyl-CoA reductase CG5065 [K13356; EC 1.2.1.84]
136416631: fatty acyl-CoA reductase wat-like [K13356; EC 1.2.1.84]
136418063: putative fatty acyl-CoA reductase CG8306 [K13356; EC 1.2.1.84]
136419496: fatty acyl-CoA reductase wat-like [K13356; EC 1.2.1.84]
Mvk (136416587): (RefSeq) uncharacterized protein Mvk isoform X1 [K00869; EC 2.7.1.36]
Pmvk (136408871): (RefSeq) phosphomevalonate kinase [K13273; EC 2.7.4.2]
136410083: alanine--glyoxylate aminotransferase-like [K00830; EC 2.6.1.44, 2.6.1.45, 2.6.1.51]
Daao2 (136410401): (RefSeq) D-amino-acid oxidase [K00273; EC 1.4.3.3]
Daao1 (136414072): (RefSeq) D-aspartate oxidase [K00272; EC 1.4.3.1]
Idh (136408311): (RefSeq) isocitrate dehydrogenase [NADP] cytoplasmic [K00031; EC 1.1.1.42]
136412502: isocitrate dehydrogenase [NADP]-like [K00031; EC 1.1.1.42]
136418461: isocitrate dehydrogenase [NADP], mitochondrial-like [K00031; EC 1.1.1.42]
Hmgcl (136408410): (RefSeq) hydroxymethylglutaryl-CoA lyase, mitochondrial [K01640; EC 4.1.3.4]
Hao (136418529): (RefSeq) 2-Hydroxyacid oxidase 1 [K11517; EC 1.1.3.15]
136413883: catalase-like [K03781; EC 1.11.1.6]
136413884: catalase-like [K03781; EC 1.11.1.6]
136413885: catalase-like [K03781; EC 1.11.1.6]
Cat (136414229): catalase-like isoform X1 [K03781; EC 1.11.1.6]
Prx5 (136414163): (RefSeq) peroxiredoxin-5, mitochondrial [K11187; EC 1.11.1.24]
Sod1 (136413251): (RefSeq) uncharacterized protein Sod1 [K04565; EC 1.15.1.1]
136418613: superoxide dismutase [Cu-Zn]-like [K04565; EC 1.15.1.1]
136418661: superoxide dismutase [Cu-Zn]-like [K04565; EC 1.15.1.1]
136412416: superoxide dismutase [Fe]-like [K04564; EC 1.15.1.1]
Sod2 (136417187): (RefSeq) superoxide dismutase [Mn] 1, mitochondrial [K04564; EC 1.15.1.1]
Prx2 (136414862): (RefSeq) peroxiredoxin-1 [K13279; EC 1.11.1.24]
136411856: xanthine dehydrogenase-like isoform X1 [K00106; EC 1.17.1.4, 1.17.3.2]
136411956: xanthine dehydrogenase/oxidase-like [K00106; EC 1.17.1.4, 1.17.3.2]
ry (136418290): (RefSeq) xanthine dehydrogenase isoform X1 [K00106; EC 1.17.1.4, 1.17.3.2]
Dhrs4 (136414232): (RefSeq) dehydrogenase/reductase SDR family member 4 [K11147; EC 1.1.-.-]
